One subsystem of EMBL GEMs Budvicia aquatica DSM 5075 ATCC 35567, a genome-scale metabolic model of Budvicia aquatica DSM 5075 ATCC 35567: 3 reactions and 6 genes.
The model file names no subsystems; reactions are grouped by the subsystem or pathway that their identifiers have in BiGG, VMH, KEGG or MetaCyc, so a group may be only a fragment of its pathway.

reaction | equation | compartment | EC | gene rule | PMID
Alcohol dehydrogenase  glycerol  NADP | D-Glyceraldehyde + H+ + NADPH -> Glycerol + NADP+ | cytosol | 1.1.1.72 | WP_029097003.1 | -
Dihydroxyacetone kinase | ATP + Dihydroxyacetone -> ADP + Dihydroxyacetone phosphate + H+ | cytosol | 2.7.1.29 | WP_029094944.1 or WP_029096281.1 or WP_029096287.1 | -
D-Glyceraldehyde dehydrogenase | D-Glyceraldehyde + H2O + NAD+ -> (R)-Glycerate + 2 H+ + NADH | cytosol | 1.2.1.3 | WP_029095157.1 or WP_029096092.1 | -

Subsystem: Glycerolipid metabolism